Translation factors in Metabacillus sediminilitoris DSL-17

Genome GCF_009720625.1 (Bacilli); 11 of 21 orthologous groups present.

- TufA, Translation elongation factor EF-Tu, a GTPase (COG0050): GMB29_RS00715 (WP_136357926.1, 395 aa)
- Pth, Peptidyl-tRNA hydrolase (COG0193; EC 3.1.1.29): GMB29_RS00325 (WP_136358193.1, 185 aa)
  an N-acyl-L-alpha-aminoacyl-tRNA + H2O = an N-acyl-L-amino acid + a tRNA + H(+)
- PrfA, Protein chain release factor RF1 (COG0216): GMB29_RS25690 (WP_136357180.1, 356 aa)
- Efp, Translation elongation factor P (EF-P)/translation initiation factor 5A (eIF-5A) (COG0231): GMB29_RS19185 (WP_136353029.1, 185 aa)
- Tsf, Translation elongation factor EF-Ts (COG0264): GMB29_RS17270 (WP_136351216.1, 293 aa)
- InfC, Translation initiation factor IF-3 (COG0290): GMB29_RS20760 (WP_136351995.1, 173 aa)
- InfA, Translation initiation factor IF-1 (COG0361): GMB29_RS00840 (WP_047972366.1, 72 aa)
- FusA, Translation elongation factor EF-G, a GTPase (COG0480): GMB29_RS00710 (WP_136357928.1, 692 aa)
- InfB, Translation initiation factor IF-2, a GTPase (COG0532): GMB29_RS17205 (WP_136351204.1, 735 aa)
- PrfB, Protein chain release factor PrfB (COG1186): GMB29_RS24385 (WP_136352352.1, 366 aa)
- PrfC, Peptide chain release factor RF-3 (COG4108): GMB29_RS24115 (WP_136352399.1, 526 aa)
Not found in this genome: SUI1 (COG0023), SUI2 (COG1093), GCD2 (COG1184), eRF1 (COG1503), GCD7 (COG1601), TIF6 (COG1976), EFB1 (COG2092), SelB (COG3276), TEF1 (COG5256), GCD11 (COG5257)
